Proline degradation in Methanolinea sp.

Genome GCA_016699325.1 (Euryarchaeota); 2 of 2 orthologous groups present.

- AdhE, Succinate-semialdehyde dehydrogenase (COG1012; EC 1.2.1.16): IPI71_05145 (QQR71952.1, 476 aa), IPI71_08920 (QQR72009.1, 481 aa)
- PutA, Proline dehydrogenase (COG0506; EC 1.5.5.2): IPI71_08255 (QQR70643.1, 272 aa)
